(S)-allantoin degradation in Tropicimonas sediminicola

Class: Nitrogen metabolism. Proteins placed by automatic annotation (unreviewed entries).

Sub-pathway: (S)-ureidoglycolate from allantoate (aminidohydrolase route)
Step 1 of 1: allantoicase (EC 3.5.3.4). Genes: alc (SAMN05421757_104265, A0A239I8U7)
  allantoate + H2O = (S)-ureidoglycolate + urea [RHEA:11016]
